Organism: Paenibacillus swuensis. Proteins placed by automatic annotation (unreviewed entries).

Sub-pathway: XMP from IMP
Step 1 of 1: IMP dehydrogenase (EC 1.1.1.205). Genes: guaB (SY83_06290, A0A172TG24)
  IMP + NAD(+) + H2O = XMP + NADH + H(+) [RHEA:11708]

Pathway: XMP biosynthesis via de novo pathway (purine metabolism) in Paenibacillus swuensis.
